One subsystem of Path2Models BMID000000140479, a genome-scale metabolic model of Pyrobaculum calidifontis (strain JCM 11548 / VA1): 4 reactions and 3 genes.
The model assigns no subsystems; reactions are grouped by the KEGG pathway of their KEGG reaction, so a group may be only a fragment of its pathway. Arrows are two-way because the pipeline did not curate directions.

- H2O + sn-glycero-3-phosphoethanolamine zwitterion <=> H(+) + ethanolamine + sn-glycerol 3-phosphate(2-) in the intracellular. sn-Glycero-3-phosphoethanolamine glycerophosphohydrolase (EC 3.1.4.2, 3.1.4.46), encoded by PCAL_RS03800.
- H2O + L-alpha-glycerophosphocholine <=> H(+) + sn-glycerol 3-phosphate(2-) + choline in the intracellular. sn-Glycero-3-phosphocholine glycerophosphohydrolase (EC 3.1.4.2, 3.1.4.46), encoded by PCAL_RS03800.
- H(+) + CMP + 3-(3-sn-phosphatidyl)-sn-glycerol 1-phosphate <=> a CDP-diacylglycerol + sn-glycerol 3-phosphate(2-) in the intracellular. CDP-diacylglycerol:sn-glycerol-3-phosphate 3-phosphatidyltransferase (EC 2.7.8.5), encoded by PCAL_RS05780.
- H(+) + diphosphate(3-) + a CDP-diacylglycerol <=> H(+) + a 1,2-diacylglycerol-3-phosphate + CTP(3-) in the intracellular. CTP:phosphatidate cytidyltransferase (EC 2.7.7.41), encoded by MetaCyc_GIX2_2110_MONOMER.

Subsystem: Glycerophospholipid metabolism